# Solute transport > carrier-mediated transport

Organism: Acer truncatum
Source: MapMan bin assignment (PLAZA 5.0)

Solute transport > carrier-mediated transport > DMT superfamily (114):
Atru.chr6.972, Atru.chr11.1836, Atru.chr13.2007, Atru.chr3.743, Atru.chr8.2634, Atru.chr6.965, Atru.chr7.2400, Atru.chr11.1650, Atru.chr1.2510, Atru.chr9.1483, Atru.chr12.516, Atru.chr3.1640, Atru.chr11.1987, Atru.chr12.287, Atru.chr13.1471, Atru.chr8.1042, Atru.chr7.464, Atru.chr7.473, Atru.chr7.1261, Atru.chr13.1073_Atru.chr13.1074, Atru.chr11.1983, Atru.chr10.2165, Atru.chr6.2176, Atru.chr4.3141, Atru.chr5.893,
Atru.chr7.2583, Atru.chr5.69, Atru.chr1.1309, Atru.chr13.2119, Atru.chr6.2173, Atru.chr9.2056, Atru.chr5.2001, Atru.chr6.2175, Atru.chr9.1306, Atru.chr13.986, Atru.chr4.573, Atru.chr13.1860, Atru.chr2.2444, Atru.chr8.1926, Atru.chr6.980, Atru.chr7.1978, Atru.chr2.3255, Atru.chr1.2008, Atru.chr3.2804, Atru.chr13.1429, Atru.chr3.2950, Atru.chr13.1132, Atru.chr12.2465, Atru.chr3.3810, Atru.chr9.1826,
Atru.chr5.805, Atru.chr5.39, Atru.chr13.1376, Atru.chr12.1628, Atru.chr7.1939, Atru.chr1.1308, Atru.chr6.981, Atru.chr11.1981, Atru.chr7.2611, Atru.chr6.2340, Atru.chr4.897, Atru.chr10.2166, Atru.chr6.1786, Atru.chr4.736, Atru.chr5.393, Atru.chr2.3505, Atru.chr13.1799, Atru.chr13.378, Atru.chr4.64, Atru.chr13.1447, Atru.chr10.232, Atru.chr13.10, Atru.chr2.3254, Atru.chr9.2427, Atru.chr8.2132,
Atru.chr8.1047, Atru.chr9.2490, Atru.chr5.3569, Atru.chr12.326, Atru.chr5.1646, Atru.chr1.735, Atru.chr6.968, Atru.chr12.2536, Atru.chr11.1978, Atru.chr4.2093, Atru.chr8.1573, Atru.chr3.2959, Atru.chr3.1600, Atru.chr9.1822, Atru.chr5.398, Atru.chr7.2439, Atru.chr2.1658, Atru.chr1.2189, Atru.chr6.759, Atru.chr9.932, Atru.chr13.1333, Atru.chr6.2174, Atru.chr3.1608, Atru.chr11.1979, Atru.chr13.1079,
Atru.chr13.2306, Atru.chr11.1980, Atru.chr10.1797, Atru.chr13.1430, Atru.chr4.1599, Atru.chr7.1262, Atru.chr12.2469, Atru.chr13.1077, Atru.chr6.2724, Atru.chr9.853, Atru.chr9.1536, Atru.chr1.1153, Atru.chr7.128, Atru.chr7.2466

Solute transport > carrier-mediated transport > OPT family (25):
Atru.chr9.1906, Atru.chr6.2595, Atru.chr9.1892, Atru.chr13.951, Atru.chr9.1894, Atru.chr6.1347, Atru.chr12.2302, Atru.chr9.72, Atru.chr4.803, Atru.chr5.399, Atru.chr3.823, Atru.chr5.1410, Atru.chr3.832, Atru.chr1.2278, Atru.chr11.1176, Atru.chr3.829, Atru.chr13.948, Atru.chr3.821, Atru.chr3.830, Atru.chr12.2327, Atru.chr5.1404, Atru.chr5.394, Atru.chr5.1427, Atru.chr12.2303, Atru.chr3.822

Solute transport > carrier-mediated transport > ZIP family (12):
- Atru.chr1.66
- Atru.chr10.367
- Atru.chr10.369
- Atru.chr10.605
- Atru.chr11.1002
- Atru.chr2.3669
- Atru.chr3.2598
- Atru.chr3.3968
- Atru.chr3.4165
- Atru.chr7.1075
- Atru.chr8.1005
- Atru.chr8.66

Solute transport > carrier-mediated transport > VIT family (14):
- Atru.chr10.2172
- Atru.chr11.837
- Atru.chr11.843
- Atru.chr11.846
- Atru.chr11.849
- Atru.chr12.2
- Atru.chr12.2512
- Atru.chr12.2513
- Atru.chr13.2177
- Atru.chr5.391
- Atru.chr5.397
- Atru.chr6.1213
- Atru.ctg794.3
- Atru.ctg794.6

Solute transport > carrier-mediated transport > solute transporter (MTCC) (81):
- Atru.chr9.589
- Atru.chr8.2322
- Atru.chr1.3799
- Atru.chr13.2240
- Atru.chr10.1826
- Atru.chr1.3897
- Atru.chr12.548
- Atru.chr12.290
- Atru.chr11.2654
- Atru.chr1.3303
- Atru.chr3.2091
- Atru.chr12.330
- Atru.chr8.2081
- Atru.chr5.1288
- Atru.chr4.2526
- Atru.chr3.1291
- Atru.chr3.731
- Atru.chr12.239
- Atru.chr10.1849
- Atru.chr13.1999
- Atru.chr7.2394
- Atru.chr6.2673
- Atru.chr10.1824
- Atru.chr8.521
- Atru.chr12.674
- Atru.chr7.1550
- Atru.chr5.626
- Atru.chr8.2133
- Atru.chr10.1852
- Atru.chr4.2527
- Atru.chr4.459
- Atru.chr3.49
- Atru.chr5.3563
- Atru.chr8.2239
- Atru.chr5.1289
- Atru.chr1.2644
- Atru.chr12.647
- Atru.chr3.2608
- Atru.chr3.4138
- Atru.chr13.6
- Atru.chr4.2821
- Atru.ctg1436.22
- Atru.chr12.1714
- Atru.chr4.52
- Atru.BG.290.p
- Atru.chr5.620
- Atru.chr13.1033
- Atru.chr6.2895
- Atru.chr2.414
- Atru.chr6.1714
- Atru.chr10.1851
- Atru.chr7.1219
- Atru.chr1.272
- Atru.chr7.1549
- Atru.chr10.1854
- Atru.chr7.1105
- Atru.chr13.1190
- Atru.chr12.1708
- Atru.chr7.1875
- Atru.chr7.1095
- Atru.chr8.2238
- Atru.chr8.902
- Atru.chr9.2189
- Atru.chr6.2637
- Atru.chr10.1841
- Atru.chr6.2713
- Atru.chr9.2041
- Atru.chr9.476
- Atru.chr6.1943
- Atru.chr1.3877
- Atru.chr1.2651
- Atru.chr5.1079
- Atru.chr4.3120
- Atru.BG.221.p
- Atru.chr11.180
- Atru.chr6.1898
- Atru.chr3.4054
- Atru.chr6.2638
- Atru.chr4.2122
- Atru.chr10.1853
- Atru.chr4.2823

Solute transport > carrier-mediated transport > maltose transporter (MEX) (1):
- Atru.chr12.1818

Solute transport > carrier-mediated transport > anion channel / anion:proton antiporter (CLC) (9):
- Atru.chr2.3905
- Atru.chr4.18
- Atru.chr4.2505
- Atru.chr5.3597
- Atru.chr5.3606
- Atru.chr6.2547
- Atru.chr6.2555
- Atru.chr6.341
- Atru.chr7.1966

Solute transport > carrier-mediated transport > nucleoside transporter (ENT) (7):
Atru.chr8.962, Atru.chr6.3089, Atru.chr10.2031, Atru.chr10.2030, Atru.chr10.2029, Atru.chr11.2008, Atru.chr7.1134

Solute transport > carrier-mediated transport > phosphate transporter (PHT2) (1):
Atru.chr11.2096

Solute transport > carrier-mediated transport > glycerate:glycolate transporter (PLGG1) (4):
- Atru.chr6.1567
- Atru.chr6.1568
- Atru.chr6.1566
- Atru.chr6.1569

Solute transport > carrier-mediated transport > potassium/sodium cation transporter (HKT) (1):
- Atru.chr7.987

Solute transport > carrier-mediated transport > MFS superfamily (188):
Atru.chr1.1291, Atru.chr1.1292, Atru.chr1.1655, Atru.chr1.1874, Atru.chr1.2367, Atru.chr1.2548, Atru.chr1.2549, Atru.chr1.274, Atru.chr1.278, Atru.chr1.2854, Atru.chr1.2856, Atru.chr1.3161, Atru.chr1.3255, Atru.chr1.3346, Atru.chr1.3412, Atru.chr1.48, Atru.chr1.49, Atru.chr1.51, Atru.chr1.52, Atru.chr1.725, Atru.chr10.1162, Atru.chr10.1489, Atru.chr10.1949, Atru.chr10.2019, Atru.chr10.801,
Atru.chr11.1043, Atru.chr11.1125, Atru.chr11.1193, Atru.chr11.1200, Atru.chr11.1282, Atru.chr11.1832, Atru.chr11.1857, Atru.chr11.1867, Atru.chr11.2081, Atru.chr11.2082, Atru.chr11.2084, Atru.chr11.727, Atru.chr12.1002, Atru.chr12.1004, Atru.chr12.1035, Atru.chr12.1039, Atru.chr12.1097, Atru.chr12.1100, Atru.chr12.1105, Atru.chr12.1342, Atru.chr12.1353, Atru.chr12.143, Atru.chr12.1437, Atru.chr12.146, Atru.chr12.1515,
Atru.chr12.1819, Atru.chr12.187, Atru.chr12.1977, Atru.chr12.2316, Atru.chr12.2510, Atru.chr12.2532, Atru.chr12.288, Atru.chr12.328, Atru.chr12.654, Atru.chr12.658, Atru.chr12.680, Atru.chr12.685, Atru.chr12.689, Atru.chr12.699, Atru.chr12.700, Atru.chr13.1198, Atru.chr13.1209, Atru.chr13.1844, Atru.chr13.1848, Atru.chr13.213, Atru.chr13.2357, Atru.chr13.2358, Atru.chr13.2360, Atru.chr13.2609, Atru.chr13.379,
Atru.chr13.384, Atru.chr13.457, Atru.chr13.604, Atru.chr13.65, Atru.chr13.71, Atru.chr13.77, Atru.chr13.925, Atru.chr2.1656, Atru.chr2.2273, Atru.chr2.2453, Atru.chr2.3328, Atru.chr2.3387, Atru.chr2.356, Atru.chr2.517, Atru.chr2.519, Atru.chr3.1123, Atru.chr3.1132, Atru.chr3.1547, Atru.chr3.169, Atru.chr3.198, Atru.chr3.2416, Atru.chr3.2577, Atru.chr3.3529, Atru.chr3.3559, Atru.chr3.3561,
Atru.chr3.3562, Atru.chr3.3990, Atru.chr3.4066, Atru.chr3.4095_Atru.chr3.4097, Atru.chr3.4275, Atru.chr3.515, Atru.chr3.550, Atru.chr3.585, Atru.chr3.97, Atru.chr4.1834_Atru.chr4.1836, Atru.chr4.1839, Atru.chr4.1846, Atru.chr4.1883, Atru.chr4.1958, Atru.chr4.2017, Atru.chr4.2067, Atru.chr4.2068, Atru.chr4.2445, Atru.chr4.2503, Atru.chr4.2719, Atru.chr4.90, Atru.chr4.91, Atru.chr5.1307, Atru.chr5.1321, Atru.chr5.1669,
Atru.chr5.17, Atru.chr5.1800, Atru.chr5.1801, Atru.chr5.2408, Atru.chr5.283, Atru.chr5.3287, Atru.chr5.3449, Atru.chr5.3557, Atru.chr5.3562, Atru.chr5.385, Atru.chr5.386, Atru.chr5.507, Atru.chr5.814, Atru.chr6.1392, Atru.chr6.1760, Atru.chr6.1805, Atru.chr6.1806, Atru.chr6.2124, Atru.chr6.2157, Atru.chr6.2263, Atru.chr6.234, Atru.chr6.235, Atru.chr6.2585, Atru.chr6.3244_Atru.chr6.3245, Atru.chr7.1182,
Atru.chr7.1355, Atru.chr7.1356, Atru.chr7.1423, Atru.chr7.1424, Atru.chr7.1425, Atru.chr7.2001, Atru.chr7.2002, Atru.chr7.2128, Atru.chr7.2129, Atru.chr7.2130, Atru.chr7.2131, Atru.chr7.2132, Atru.chr7.2399, Atru.chr7.2448, Atru.chr7.253, Atru.chr7.2548, Atru.chr7.2553, Atru.chr7.267, Atru.chr7.295, Atru.chr8.1828, Atru.chr8.1829, Atru.chr8.2078, Atru.chr8.2085, Atru.chr8.2086, Atru.chr8.2152,
Atru.chr8.2213, Atru.chr8.2352, Atru.chr8.923, Atru.chr9.1229, Atru.chr9.1346, Atru.chr9.1530, Atru.chr9.1531, Atru.chr9.1909, Atru.chr9.2319, Atru.chr9.2342, Atru.chr9.2344, Atru.chr9.2470, Atru.chr9.265

Solute transport > carrier-mediated transport > manganese/calcium cation transporter (BICAT) (4):
Atru.chr12.1793, Atru.chr4.1812, Atru.chr9.2079, Atru.chr11.1332

Solute transport > carrier-mediated transport > fatty acid transporter (FAX) (2):
Atru.chr2.3374, Atru.chr7.1809

Solute transport > carrier-mediated transport > MPC pyruvate carrier complex (7):
Atru.chr6.2515, Atru.chr9.1095, Atru.chr6.2516, Atru.chr2.3546, Atru.chr2.3526, Atru.chr1.2480, Atru.chr9.1040

Solute transport > carrier-mediated transport > plastidial nitrite transporter (NITR2) (1):
Atru.chr9.2321

Solute transport > carrier-mediated transport > plastidial iron permease (PIC1) (1):
Atru.chr5.2587

Solute transport > carrier-mediated transport > choline transporter (CHER/CTL1) (1):
Atru.chr2.2711

Solute transport > carrier-mediated transport > APC superfamily (146):
Atru.BG.146.p, Atru.BG.272.p, Atru.chr1.138, Atru.chr1.1441, Atru.chr1.196, Atru.chr1.3149, Atru.chr1.3150, Atru.chr1.3168, Atru.chr1.3263, Atru.chr10.1617, Atru.chr10.1618, Atru.chr10.1627, Atru.chr10.1628, Atru.chr10.1641, Atru.chr10.294, Atru.chr10.473, Atru.chr10.474, Atru.chr10.627, Atru.chr10.632, Atru.chr10.904, Atru.chr10.917, Atru.chr10.920, Atru.chr10.922, Atru.chr10.925, Atru.chr11.1334,
Atru.chr11.1337, Atru.chr11.1970, Atru.chr11.2000, Atru.chr11.2001, Atru.chr11.2529, Atru.chr11.2531, Atru.chr11.267, Atru.chr11.270, Atru.chr11.284, Atru.chr11.286, Atru.chr11.489_Atru.chr11.490, Atru.chr11.982, Atru.chr12.1052, Atru.chr12.125, Atru.chr12.1455, Atru.chr12.154, Atru.chr12.155, Atru.chr12.160, Atru.chr12.284, Atru.chr12.323, Atru.chr12.563, Atru.chr12.665, Atru.chr12.666, Atru.chr12.764, Atru.chr12.765,
Atru.chr12.8, Atru.chr12.830, Atru.chr12.955, Atru.chr12.956, Atru.chr12.957, Atru.chr12.958, Atru.chr13.1267, Atru.chr13.1268, Atru.chr13.1269, Atru.chr13.1345, Atru.chr13.1388, Atru.chr13.1389, Atru.chr13.1529, Atru.chr13.1530, Atru.chr13.1531, Atru.chr13.1534, Atru.chr13.1546, Atru.chr13.1554, Atru.chr13.167, Atru.chr13.2421, Atru.chr13.600, Atru.chr13.607, Atru.chr13.791, Atru.chr13.845, Atru.chr13.880,
Atru.chr13.917, Atru.chr2.1268, Atru.chr2.1503, Atru.chr2.2417, Atru.chr2.3886, Atru.chr2.763, Atru.chr3.121, Atru.chr3.1236, Atru.chr3.1736, Atru.chr3.1742, Atru.chr3.220, Atru.chr3.231, Atru.chr3.2330, Atru.chr3.3370, Atru.chr3.3888, Atru.chr3.4171, Atru.chr4.1001, Atru.chr4.1008, Atru.chr4.1012, Atru.chr4.209, Atru.chr4.2376, Atru.chr4.2400, Atru.chr4.3115, Atru.chr5.1225, Atru.chr5.1226,
Atru.chr5.1500, Atru.chr5.1592, Atru.chr5.1701, Atru.chr5.2266, Atru.chr5.2269, Atru.chr5.2329, Atru.chr5.2406, Atru.chr5.3283, Atru.chr5.3301, Atru.chr5.3302, Atru.chr5.3443, Atru.chr5.3487, Atru.chr5.3534, Atru.chr5.922, Atru.chr6.1135, Atru.chr6.2105, Atru.chr6.2185, Atru.chr6.2495, Atru.chr6.2497, Atru.chr6.2717, Atru.chr6.3250, Atru.chr6.375, Atru.chr6.938, Atru.chr6.942, Atru.chr7.1242,
Atru.chr7.1316, Atru.chr7.1317, Atru.chr7.2053, Atru.chr7.2315, Atru.chr7.2366, Atru.chr8.1253, Atru.chr8.167, Atru.chr8.1708, Atru.chr8.2006, Atru.chr8.2215, Atru.chr8.2377, Atru.chr8.2566, Atru.chr8.587, Atru.chr9.1004, Atru.chr9.1205, Atru.chr9.1595, Atru.chr9.2029, Atru.chr9.2037, Atru.chr9.2088, Atru.chr9.2420, Atru.chr9.2486

Solute transport > carrier-mediated transport > MOP superfamily (61):
Atru.chr1.1047, Atru.chr1.1580, Atru.chr1.1583, Atru.chr1.375, Atru.chr1.389, Atru.chr1.518, Atru.chr1.523, Atru.chr1.817, Atru.chr10.1344, Atru.chr10.2210, Atru.chr10.2211, Atru.chr11.2106, Atru.chr11.2109, Atru.chr11.2661, Atru.chr11.343, Atru.chr11.345, Atru.chr11.346, Atru.chr11.350, Atru.chr12.170, Atru.chr13.1085, Atru.chr13.1086, Atru.chr13.1087, Atru.chr13.1090, Atru.chr13.1091, Atru.chr13.1102,
Atru.chr13.1858, Atru.chr13.565, Atru.chr13.926, Atru.chr2.1462, Atru.chr2.1579, Atru.chr2.1580, Atru.chr2.1583, Atru.chr2.1597, Atru.chr2.1598, Atru.chr2.2459, Atru.chr2.2461, Atru.chr2.2464, Atru.chr2.2719, Atru.chr2.2723, Atru.chr3.1318, Atru.chr3.1321, Atru.chr3.2724, Atru.chr3.951, Atru.chr4.2891, Atru.chr5.1011, Atru.chr5.1012, Atru.chr5.2932, Atru.chr5.3117, Atru.chr5.3118, Atru.chr5.3494,
Atru.chr5.520, Atru.chr5.521, Atru.chr6.3177, Atru.chr7.1472, Atru.chr8.2329, Atru.chr8.2388, Atru.chr9.1467, Atru.chr9.1542, Atru.chr9.2573, Atru.ctg942.29, Atru.ctg942.30

Solute transport > carrier-mediated transport > BART superfamily (30):
- Atru.chr9.1738
- Atru.chr9.1737
- Atru.chr7.1273
- Atru.chr8.56
- Atru.chr3.12
- Atru.chr5.135
- Atru.chr1.3868
- Atru.chr3.28
- Atru.chr3.18
- Atru.chr13.1706
- Atru.chr5.136
- Atru.chr1.1730
- Atru.chr2.618
- Atru.chr11.548
- Atru.chr11.388
- Atru.chr3.2028
- Atru.chr1.1405
- Atru.chr6.3542
- Atru.chr7.905
- Atru.chr6.800
- Atru.chr3.10
- Atru.chr3.15
- Atru.chr13.39
- Atru.chr12.1802
- Atru.chr9.1474
- Atru.chr8.1906
- Atru.chr12.1008
- Atru.chr3.2029
- Atru.chr3.16
- Atru.chr1.1742

Solute transport > carrier-mediated transport > TOC superfamily (33):
Atru.chr13.1680, Atru.chr1.3330, Atru.chr9.1945, Atru.chr13.1544, Atru.chr7.2159, Atru.chr1.3329, Atru.chr9.1948, Atru.chr11.2393, Atru.chr6.1876, Atru.chr1.3321, Atru.chr1.257, Atru.chr1.505, Atru.chr13.132, Atru.chr10.2108, Atru.chr9.2448, Atru.chr3.558, Atru.chr6.1995, Atru.chr5.3322, Atru.chr1.3327, Atru.chr11.2391, Atru.chr10.2110, Atru.chr7.2157, Atru.chr6.2195, Atru.chr1.3320, Atru.chr10.1468,
Atru.chr5.2969, Atru.chr7.2158, Atru.chr2.1249, Atru.chr1.261, Atru.chr1.255, Atru.chr5.1262, Atru.chr8.1693, Atru.chr1.3322

Solute transport > carrier-mediated transport > IT superfamily (8):
Atru.chr1.2413_Atru.chr1.2414 Atru.chr11.1422 Atru.chr3.2726 Atru.chr4.2002 Atru.chr5.2582 Atru.chr6.1215 Atru.chr8.315 Atru.chr8.316

Solute transport > carrier-mediated transport > CPA superfamily (31):
- Atru.chr8.2343
- Atru.chr6.1383
- Atru.chr5.450
- Atru.chr3.4123
- Atru.chr1.2582
- Atru.chr12.110
- Atru.chr8.2346
- Atru.chr1.2250_Atru.chr1.2251
- Atru.chr8.2345
- Atru.chr7.1568
- Atru.chr3.3567
- Atru.chr9.2075
- Atru.chr2.3585
- Atru.chr9.2076
- Atru.chr1.613
- Atru.chr8.1943
- Atru.chr4.880
- Atru.chr6.2600
- Atru.chr6.3521
- Atru.chr12.928_Atru.chr12.929
- Atru.chr8.2344
- Atru.chr11.983
- Atru.chr4.2748
- Atru.chr12.163
- Atru.chr11.2604
- Atru.chr3.3568
- Atru.chr3.4124
- Atru.chr2.637
- Atru.chr2.493
- Atru.chr10.1320
- Atru.chr3.3569

Solute transport > carrier-mediated transport > CDF superfamily (39):
Atru.chr1.2705, Atru.chr1.2748, Atru.chr1.2771, Atru.chr1.4008, Atru.chr1.4009, Atru.chr1.4010, Atru.chr1.4013, Atru.chr1.4026, Atru.chr1.4032, Atru.chr1.72, Atru.chr1.73, Atru.chr1.74, Atru.chr10.1736, Atru.chr12.562, Atru.chr2.1519, Atru.chr2.1520, Atru.chr2.2261, Atru.chr2.2264, Atru.chr2.2265, Atru.chr2.2271, Atru.chr2.2295, Atru.chr2.2309, Atru.chr2.3779, Atru.chr2.461, Atru.chr2.770,
Atru.chr3.2191, Atru.chr3.4022, Atru.chr3.4222, Atru.chr5.1142, Atru.chr5.1230, Atru.chr5.1231, Atru.chr5.774, Atru.chr6.2154, Atru.chr6.3449, Atru.chr7.1720, Atru.chr8.1120, Atru.chr8.1121, Atru.chr8.2240, Atru.chr9.1840_Atru.chr9.1842

Identifier: 24.2
Parent bin: Solute transport
Child terms with annotated genes: Solute transport > carrier-mediated transport > DMT superfamily (114); Solute transport > carrier-mediated transport > OPT family (25); Solute transport > carrier-mediated transport > ZIP family (12); Solute transport > carrier-mediated transport > VIT family (14); Solute transport > carrier-mediated transport > solute transporter (MTCC) (81); Solute transport > carrier-mediated transport > maltose transporter (MEX) (1); Solute transport > carrier-mediated transport > anion channel / anion:proton antiporter (CLC) (9); Solute transport > carrier-mediated transport > nucleoside transporter (ENT) (7); Solute transport > carrier-mediated transport > phosphate transporter (PHT2) (1); Solute transport > carrier-mediated transport > glycerate:glycolate transporter (PLGG1) (4); Solute transport > carrier-mediated transport > potassium/sodium cation transporter (HKT) (1); Solute transport > carrier-mediated transport > MFS superfamily (188); Solute transport > carrier-mediated transport > manganese/calcium cation transporter (BICAT) (4); Solute transport > carrier-mediated transport > fatty acid transporter (FAX) (2); Solute transport > carrier-mediated transport > MPC pyruvate carrier complex (7); Solute transport > carrier-mediated transport > plastidial nitrite transporter (NITR2) (1); Solute transport > carrier-mediated transport > plastidial iron permease (PIC1) (1); Solute transport > carrier-mediated transport > choline transporter (CHER/CTL1) (1); Solute transport > carrier-mediated transport > APC superfamily (146); Solute transport > carrier-mediated transport > MOP superfamily (61); Solute transport > carrier-mediated transport > BART superfamily (30); Solute transport > carrier-mediated transport > TOC superfamily (33); Solute transport > carrier-mediated transport > IT superfamily (8); Solute transport > carrier-mediated transport > CPA superfamily (31); Solute transport > carrier-mediated transport > CDF superfamily (39)
